EMBL GEMs Halarsenatibacter silvermanii SLAS 1: Glutamate metabolism
Organism: Halarsenatibacter silvermanii SLAS 1
4 reactions and 4 genes.
The model file names no subsystems; reactions are grouped by the subsystem or pathway that their identifiers have in BiGG, VMH, KEGG or MetaCyc, so a group may be only a fragment of its pathway.

reaction | equation | compartment | EC | gene rule | PMID
GLNS: Glutamine synthetase | ATP + L-Glutamate + Ammonium → ADP + L-Glutamine + H+ + Phosphate | cytosol | 6.3.1.2 | WP_089761182.1 | -
GLUSy: Glutamate synthase (NADPH) | 2-Oxoglutarate + L-Glutamine + H+ + NADPH → 2 L-Glutamate + NADP+ | cytosol | 1.4.1.13 | WP_089760547.1 and WP_089761177.1 | -
GLUDxi: Glutamate dehydrogenase  NAD | L-Glutamate + H2O + NAD+ → 2-Oxoglutarate + H+ + NADH + Ammonium | cytosol | 1.4.1.4 | WP_089757487.1 | -
GLUDy: Glutamate dehydrogenase (NADP) | L-Glutamate + H2O + NADP+ ⇌ 2-Oxoglutarate + H+ + NADPH + Ammonium | cytosol | 1.4.1.4 | WP_089757487.1 | -

Genes: WP_089761182.1, WP_089757487.1, WP_089760547.1, WP_089761177.1